Path2Models BMID000000140919: Fatty acid elongation
Organism: Xenopus laevis
32 reactions and 41 genes.
The model assigns no subsystems; reactions are grouped by the KEGG pathway of their KEGG reaction, so a group may be only a fragment of its pathway. Arrows are two-way because the pipeline did not curate directions.

reaction | equation | compartment | EC | gene rule | PMID
MNXR1871_i: (S)-3-Hydroxyhexadecanoyl-CoA hydro-lyase | H2O + (E)-hexadec-2-enoyl-CoA <=> (S)-3-hydroxypalmitoyl-CoA | intracellular | 4.2.1.17, 4.2.1.74 | hadha.S or echs1.L | -
MNXR2906_i: (S)-3-Hydroxyhexadecanoyl-CoA:NAD+ oxidoreductase | H(+) + NADH(2-) + 3-oxopalmitoyl-CoA(4-) <=> NAD(+) + (S)-3-hydroxypalmitoyl-CoA | intracellular | 1.1.1.211, 1.1.1.35 | hadha.S or hadh.L | -
MNXR2905_i: (S)-3-Hydroxytetradecanoyl-CoA:NAD+ oxidoreductase | H(+) + NADH(2-) + 3-oxotetradecanoyl-CoA <=> (S)-3-hydroxytetradecanoyl-CoA + NAD(+) | intracellular | 1.1.1.211, 1.1.1.35 | hadha.S or hadh.L | -
MNXR1870_i: (S)-3-Hydroxytetradecanoyl-CoA hydro-lyase | H2O + trans-tetradec-2-enoyl-CoA <=> (S)-3-hydroxytetradecanoyl-CoA | intracellular | 4.2.1.17, 4.2.1.74 | hadha.S or echs1.L | -
MNXR2904_i: (S)-3-hydroxydodecanoyl-CoA:NAD+ oxidoreductase | H(+) + NADH(2-) + 3-oxolauroyl-CoA <=> (S)-3-hydroxylauroyl-CoA + NAD(+) | intracellular | 1.1.1.211, 1.1.1.35 | hadha.S or hadh.L | -
MNXR1869_i: (S)-3-Hydroxydodecanoyl-CoA hydro-lyase | H2O + trans-dodec-2-enoyl-CoA(4-) <=> (S)-3-hydroxylauroyl-CoA | intracellular | 4.2.1.17, 4.2.1.74 | hadha.S or echs1.L | -
MNXR2903_i: (S)-hydroxydecanoyl-CoA:NAD+ oxidoreductase | H(+) + NADH(2-) + 3-oxodecanoyl-CoA <=> (S)-3-hydroxydecanoyl-CoA + NAD(+) | intracellular | 1.1.1.211, 1.1.1.35 | hadha.S or hadh.L | -
MNXR1868_i: (S)-Hydroxydecanoyl-CoA hydro-lyase | H2O + trans-dec-2-enoyl-CoA <=> (S)-3-hydroxydecanoyl-CoA | intracellular | 4.2.1.17, 4.2.1.74 | hadha.S or echs1.L | -
MNXR2902_i: (S)-hydroxyoctanoyl-CoA:NAD+ oxidoreductase | H(+) + NADH(2-) + 3-oxooctanoyl-CoA <=> (S)-3-hydroxyoctanoyl-CoA + NAD(+) | intracellular | 1.1.1.211, 1.1.1.35 | hadha.S or hadh.L | -
MNXR1867_i: (S)-Hydroxyoctanoyl-CoA hydro-lyase | H2O + trans-oct-2-enoyl-CoA <=> (S)-3-hydroxyoctanoyl-CoA | intracellular | 4.2.1.17, 4.2.1.74 | hadha.S or echs1.L | -
MNXR2901_i: (S)-hydroxyhexanoyl-CoA:NAD+ oxidoreductase | H(+) + NADH(2-) + 3-oxohexanoyl-CoA <=> (S)-3-hydroxyhexanoyl-CoA + NAD(+) | intracellular | 1.1.1.211, 1.1.1.35 | hadha.S or hadh.L | -
MNXR1866_i: (S)-Hydroxyhexanoyl-CoA hydro-lyase | H2O + trans-hex-2-enoyl-CoA <=> (S)-3-hydroxyhexanoyl-CoA | intracellular | 4.2.1.-, 4.2.1.17, 4.2.1.74 | hadha.S or echs1.L | -
MNXR48207_i: (3S)-3-Hydroxyacyl-CoA:NAD+ oxidoreductase | H(+) + NADH(2-) + 3-oxo-fatty acyl-CoA <=> NAD(+) + (S)-3-hydroxyacyl-CoA | intracellular | 1.1.1.211, 1.1.1.35 | hadh.L or hadha.S | -
MNXR48515_i: (3S)-3-Hydroxyacyl-CoA hydro-lyase | H2O + trans-2,3-didehydroacyl-CoA <=> (S)-3-hydroxyacyl-CoA | intracellular | 4.2.1.134, 4.2.1.17, 4.2.1.74 | hacd2.S or hacd2.L or hacd1.L or hadha.S or echs1.L | -
MNXR348_i: myristoyl-CoA:acetylCoA C-myristoyltransferase | CoA + 3-oxopalmitoyl-CoA(4-) <=> acetyl-CoA(4-) + myristoyl-CoA(4-) | intracellular | 2.3.1.155, 2.3.1.16, 2.3.1.9 | hadhb.S or acaa2.L or acaa1.L | -
MNXR347_i: Lauroyl-CoA:acetyl-CoA C-acyltransferase | CoA + 3-oxotetradecanoyl-CoA <=> acetyl-CoA(4-) + lauroyl-CoA(4-) | intracellular | 2.3.1.155, 2.3.1.16, 2.3.1.9 | hadhb.S or acaa2.L or acaa1.L | -
MNXR346_i: Decanoyl-CoA:acetyl-CoA C-acyltransferase | CoA + 3-oxolauroyl-CoA <=> acetyl-CoA(4-) + decanoyl-CoA | intracellular | 2.3.1.155, 2.3.1.16, 2.3.1.9 | hadhb.S or acaa2.L or acaa1.L | -
MNXR345_i: Octanoyl-CoA:acetyl-CoA C-acyltransferase | CoA + 3-oxodecanoyl-CoA <=> acetyl-CoA(4-) + octanoyl-CoA(4-) | intracellular | 2.3.1.155, 2.3.1.16, 2.3.1.9 | hadhb.S or acaa2.L or acaa1.L | -
MNXR344_i: Hexanoyl-CoA:acetyl-CoA C-acyltransferase | CoA + 3-oxooctanoyl-CoA <=> acetyl-CoA(4-) + hexanoyl-CoA | intracellular | 2.3.1.155, 2.3.1.16, 2.3.1.9 | hadhb.S or acaa2.L or acaa1.L | -
MNXR343_i: butanoyl-CoA:acetyl-CoA C-butanoyltransferase | CoA + 3-oxohexanoyl-CoA <=> acetyl-CoA(4-) + butanoyl-CoA | intracellular | 2.3.1.155, 2.3.1.16, 2.3.1.9 | hadhb.S or acaa2.L or acat2.L or acat2.S or MGC81403 or acat1.L or acat1.S or acaa1.L | -
MNXR55665_i: Acyl-CoA:acetyl-CoA C-acyltransferase | CoA + 3-oxo-fatty acyl-CoA <=> acetyl-CoA(4-) + acyl-CoA | intracellular | 2.3.1.16 | hadhb.S or acaa2.L | -
MNXR47439_i: acyl-CoA:NADP+ 2-oxidoreductase | H(+) + trans-2,3-didehydroacyl-CoA + NADPH <=> acyl-CoA + NADP(+) | intracellular | 1.3.1.37, 1.3.1.38, 1.3.1.8, 1.3.1.93 | tecr.L or tecr.S | -
MNXR61150_i: long-chain fatty-acyl-CoA hydrolase | H2O + acyl-CoA <=> CoA + oleate | intracellular | 3.1.2.2 | acot2.S | -
MNXR61141_i: acyl-CoA:malonyl-CoA C-acyltransferase (decarboxylating) | CoA + CO(2) + 3-oxo-fatty acyl-CoA <=> malonyl-CoA(5-) + acyl-CoA | intracellular | 2.3.1.199 | elovl1.L or elovl1.S or elovl7.L or elovl7.S or elovl2.L or MGC115163.L or elovl5.L or elovl5.S | -
MNXR48463_i: (3R)-3-Hydroxyacyl-CoA:NADP+ oxidoreductase | H(+) + NADPH + 3-oxo-fatty acyl-CoA <=> NADP(+) + (R)-3-hydroxyacyl-CoA | intracellular | 1.1.1.330, 1.1.1.36 | hsd17b12.S or hsd17b12.L | -
MNXR14765_i: hexadecanoyl-CoA:NADP+ trans-2-oxidoreductase | H(+) + (E)-hexadec-2-enoyl-CoA + NADPH <=> NADP(+) + palmitoyl-CoA | intracellular | 1.3.1.38, 1.3.1.8 | acox1.S or acadm.L or acadl.L or acadm.S or acox1.L | -
MNXR15513_i: trans-Tetradec-2-enoyl-CoA reductase | H(+) + NADPH + trans-tetradec-2-enoyl-CoA <=> myristoyl-CoA(4-) + NADP(+) | intracellular | 1.3.1.38, 1.3.1.8 | acox1.S or acadm.L or acadl.L or acadm.S or acox1.L | -
MNXR15466_i: trans-Dodec-2-enoyl-CoA reductase | H(+) + NADPH + trans-dodec-2-enoyl-CoA(4-) <=> lauroyl-CoA(4-) + NADP(+) | intracellular | 1.3.1.38, 1.3.1.8 | acox1.S or acadm.L or acadl.L or acadm.S or acox1.L | -
MNXR15771_i: trans-Dec-2-enoyl-CoA reductase | H(+) + trans-dec-2-enoyl-CoA + NADPH <=> decanoyl-CoA + NADP(+) | intracellular | 1.3.1.38, 1.3.1.8 | acox1.S or acadm.L or acadl.L or acadm.S or acox1.L | -
MNXR11079_i: trans-Oct-2-enoyl-CoA reductase | H(+) + NADPH + trans-oct-2-enoyl-CoA <=> octanoyl-CoA(4-) + NADP(+) | intracellular | 1.3.1.38, 1.3.1.8 | acox1.S or acadm.L or acadl.L or acadm.S or acox1.L | -
MNXR11078_i: trans-Hex-2-enoyl-CoA reductase | H(+) + NADPH + trans-hex-2-enoyl-CoA <=> NADP(+) + hexanoyl-CoA | intracellular | 1.3.1.38, 1.3.1.8 | acads.L or acox1.S or acadm.L or acadl.L or acadm.S or acox1.L | -
MNXR1988_i: Palmitoyl-CoA hydrolase | H2O + palmitoyl-CoA <=> H(+) + palmitate + CoA | intracellular | 3.1.2.2, 3.1.2.22 | ppt1.L or ppt2.L or ppt2l.L or acnat1.L or acot2.S or acsl4.S or acsbg2.L or acsl1.L or acsl1.S | -

Genes: ppt1.L, ppt2.L, ppt2l.L, acnat1.L, acot2.S, acsl4.S, acsbg2.L, acsl1.L, acsl1.S, hadha.S, echs1.L, hadh.L, hadhb.S, acaa2.L, acaa1.L, acat2.L, acat2.S, MGC81403, acat1.L, acat1.S, hsd17b12.S, hsd17b12.L, tecr.L, tecr.S, hacd2.S, hacd2.L, hacd1.L, elovl1.L, elovl1.S, elovl7.L, elovl7.S, elovl2.L, MGC115163.L, elovl5.L, elovl5.S, acox1.S, acadm.L, acadl.L, acadm.S, acox1.L, acads.L